Nonribosomal peptide structures - Bradyrhizobium elkanii
KEGG pathway bel01054
Organism: Bradyrhizobium elkanii (Prokaryotes > Bacteria > Alphaproteobacteria > Bradyrhizobium)
Derived from the reference map by orthology, which does not show that the pathway is active here.
Class: Metabolism > Metabolism of terpenoids and polyketides

Genes
* BE61_79490: hypothetical protein [K01779; EC 5.1.1.13]
